1,6-anhydro-N-acetylmuramate degradation in Peribacillus simplex

Class: Amino-sugar metabolism. Proteins placed by automatic annotation (unreviewed entries).

Member: anhydro-N-acetylmuramic acid kinase (EC 2.7.1.170). Genes: anmK (AS888_01525, A0A109MSB9)
  1,6-anhydro-N-acetyl-beta-muramate + ATP + H2O = N-acetyl-D-muramate 6-phosphate + ADP + H(+) [RHEA:24952]
